Spermidine biosynthesis in Pseudomonas cavernicola

Class: Amine and polyamine biosynthesis. Proteins placed by automatic annotation (unreviewed entries).

Sub-pathway: spermidine from putrescine
Step 1 of 1: spermidine synthase (EC 2.5.1.16). Genes: speE (D3879_09465, A0A418XLX7)
  S-adenosyl 3-(methylsulfanyl)propylamine + putrescine = S-methyl-5'-thioadenosine + spermidine + H(+) [RHEA:12721]
